L-phenylalanine biosynthesis in Vibrio galatheae

Class: Amino-acid biosynthesis. Proteins placed by automatic annotation (unreviewed entries).

Sub-pathway: phenylpyruvate from prephenate
Step 1 of 1: prephenate dehydratase (EC 4.2.1.51); chorismate mutase (EC 5.4.99.5). Genes: pheA (TW81_08070, A0A0F4NLJ3)
  prephenate + H(+) = 3-phenylpyruvate + CO2 + H2O [RHEA:21648]
  chorismate = prephenate [RHEA:13897]
